B6SVD4
Organism: Zea mays

Receptors in cell-cell communication lists:
1. A0A317YD59: listed by PlantPhoneDB; from orthologs
2. A0A3L6DQE6: listed by PlantPhoneDB; from orthologs
3. B4FBW7: listed by PlantPhoneDB; from orthologs
4. LOC100384005: listed by PlantPhoneDB; from orthologs